Chromatin organisation > post-translational histone modification > histone lysine methylation > histone methylation reader activities > histone H3K9 methylation reader (AGDP1)
Medicago truncatula, MapMan bin assignment (PLAZA 5.0)

Identifier: 12.3.3.9.1
Parent bin: Chromatin organisation > post-translational histone modification > histone lysine methylation > histone methylation reader activities

Genes assigned to this bin (2):
- Medtr1g084210
- Medtr2g033390
